D-alanine biosynthesis in Bartonella rattimassiliensis 15908

Class: Amino-acid biosynthesis. Proteins placed by automatic annotation (unreviewed entries).

Sub-pathway: D-alanine from L-alanine
Step 1 of 1: alanine racemase (EC 5.1.1.1). Genes: MCY_01433 (J0QHC2)
  L-alanine = D-alanine [RHEA:20249]
